L-methionine biosynthesis via de novo pathway in Papilio machaon

Class: Amino-acid biosynthesis. Proteins placed by automatic annotation (unreviewed entries).

Other members. Genes: RR48_09155 (A0A194RBC3)
